Organism: Quercus lobata

Inferred computationally, by protein orthology, from the curated rice pathway; names of forms and residue numbers follow that pathway's proteins.

Steps (the source gives no order; links and order are inferred where one step's product is used by another):

Step 1. Auxin efflux transport (plasma membrane)
IAA(-) [cytosol] -> IAA(-) [periplasmic space]
Catalysed by: (PIN) Auxin efflux transporter [plasma membrane], auxin efflux transmembrane transporter activity
Where:
  IAA(-) = indole-3-acetate
  (PIN) Auxin efflux transporter = any of PIN5, LOC115953231, Homologues of PIN2, PIN8
  Homologues of PIN2 = any of QL02p064750, LOC115985386, EIR1
Next: step 2

Step 2. Auxin influx transport (plasma membrane)
IAA(-) [periplasmic space] -> IAA(-) [cytosol]
Catalysed by: Homologues of YSL15 [plasma membrane], iron-nicotianamine transmembrane transporter activity
Where:
  Homologues of YSL15 = any of YSL1, YSL3
Next: step 1

Members (8): EIR1, LOC115953231, LOC115985386, PIN5, PIN8, QL02p064750, YSL1, YSL3

Pathway: Polar auxin transport
Plant Reactome R-QLO-8858053; GO: auxin polar transport (GO:0009926)

Part of: Auxin transport; Root gravitropism